Organism: Brassica napus
Source: PlantRegMap
Method: promoter motif matches that lie in conserved elements or pass the FunTFBS conservation filter

Targets with a functional binding site (FunTFBS) (18):
BnaC03g53280D, BnaA01g30500D, BnaA03g47050D, BnaA01g14340D, BnaC05g13590D, BnaC03g10670D, BnaC09g45450D, BnaAnng02080D, BnaC03g10710D, BnaC07g24300D, BnaA09g43220D, BnaA09g15740D, BnaA01g01970D, BnaA01g18120D, BnaC03g73590D, BnaA06g11760D, BnaC09g31070D, BnaA03g17260D

Regulon: BnaC02g07480D targets
